7-cyano-7-deazaguanine biosynthesis in Methylobacterium nonmethylotrophicum

Class: Purine metabolism. Proteins placed by automatic annotation (unreviewed entries).

Member: 6-carboxytetrahydropterin synthase (EC 4.1.2.50). Genes: queD (EU555_21500, A0A4Z0NME8), EU555_00240 (A0A4Z0NXP7)
  7,8-dihydroneopterin 3'-triphosphate + H2O = 6-carboxy-5,6,7,8-tetrahydropterin + triphosphate + acetaldehyde + 2 H(+) [RHEA:27966]
Member: 7-carboxy-7-deazaguanine synthase (EC 4.3.99.3). Genes: queE (EU555_21505, A0A4Z0NLA7)
  6-carboxy-5,6,7,8-tetrahydropterin + H(+) = 7-carboxy-7-carbaguanine + NH4(+) [RHEA:27974]
Member: 7-cyano-7-deazaguanine synthase (EC 6.3.4.20). Genes: queC (EU555_27835, A0A4Z0NH30)
  7-carboxy-7-carbaguanine + NH4(+) + 2 ATP = 7-cyano-7-carbaguanine + 2 AMP + 2 diphosphate + 2 H(+) [RHEA:27982]
